A KEGG organism pathway
Organism: Corynebacterium atrinae (Prokaryotes > Bacteria > Actinomycetota > Corynebacterium)
The steps and any description are KEGG's general ones. This genome's genes are matched to them by orthology.

Reactions
- 1-Acyl-sn-glycerol 3-phosphate => Phosphatidate. Phosphatidate + CoA <=> 1-Acyl-sn-glycerol 3-phosphate + Acyl-CoA (R02241, EC 2.3.1.51). Catalysed by 1-acyl-sn-glycerol-3-phosphate acyltransferase: plsC1 (CATRI_08810).
- 1,2-Diacyl-sn-glycerol => Triacylglycerol. Triacylglycerol + CoA <=> 1,2-Diacyl-sn-glycerol + Acyl-CoA (R02251, EC 2.3.1.20). Catalysed by diacylglycerol O-acyltransferase / trehalose O-mycolyltransferase / mycolyltransferase Ag85: fbpC2 (CATRI_12440).
- sn-Glycerol 3-phosphate => Glycerol. sn-Glycerol 3-phosphate + H2O <=> Glycerol + Orthophosphate (R00841, EC 3.1.3.21). Catalysed by glycerol-1-phosphatase: yutF (CATRI_06055).
- Glycerol => sn-Glycerol 3-phosphate. ATP + Glycerol <=> ADP + sn-Glycerol 3-phosphate (R00847, EC 2.7.1.30). Catalysed by glycerol kinase: glpK (CATRI_12500).
- D-Glycerate => 2-Phospho-D-glycerate. D-Glycerate + ATP <=> 2-Phospho-D-glycerate + ADP (R08572, EC 2.7.1.165). Catalysed by glycerate 2-kinase: glxK (CATRI_08400), garK (CATRI_09905).

The pathway described above: Glycerolipid metabolism - Corynebacterium atrinae
KEGG pathway catr00561
Class: Metabolism > Lipid metabolism
